Organism: Dorcoceras hygrometricum
Source: PlantRegMap
Method: promoter motif matches that lie in conserved elements or pass the FunTFBS conservation filter

Targets with a functional binding site (FunTFBS) (14):
F511_29591 F511_29691 F511_38233 F511_27407 F511_02746 F511_33697 F511_36873 F511_20671 F511_03195 F511_36908 F511_29555 F511_35542 F511_35980 F511_12625

Targets with a motif in a conserved element (34):
F511_22634, F511_21382, F511_21120, F511_40301, F511_31628, F511_06210, F511_25243, F511_38977, F511_26638, F511_25298, F511_22250, F511_13638, F511_27824, F511_32528, F511_39078, F511_25009, F511_32565, F511_25398, F511_31095, F511_27679, F511_41312, F511_30191, F511_25279, F511_08753, F511_33261,
F511_39331, F511_21187, F511_28196, F511_12938, F511_18448, F511_12169, F511_00702, F511_36264, F511_19376

Regulon: F511_15732 targets
